A KEGG organism pathway
Organism: Actinomadura welshii (Prokaryotes > Bacteria > Actinomycetota > Actinomadura)
The steps and any description are KEGG's general ones. This genome's genes are matched to them by orthology.

## Reactions
* Validoxylamine A 7'-phosphate => Validoxylamine A. Validoxylamine A 7'-phosphate + H2O <=> Validoxylamine A + Orthophosphate (R11240, EC 3.1.3.101). Catalysed by validoxylamine A 7'-phosphate phosphatase: ACN3XK_09725, ACN3XK_10480.
* D-Glucose 1-phosphate => dTDP-glucose. dTTP + D-Glucose 1-phosphate <=> Diphosphate + dTDP-glucose (R02328, EC 2.7.7.24). Catalysed by glucose-1-phosphate thymidylyltransferase: ACN3XK_66250.
* dTDP-glucose => dTDP-4-oxo-6-deoxy-D-glucose. dTDP-glucose <=> dTDP-4-oxo-6-deoxy-D-glucose + H2O (R06513, EC 4.2.1.46). Catalysed by dTDP-glucose 4,6-dehydratase: ACN3XK_28995, ACN3XK_29920, rfbB (ACN3XK_66240), rfbB (ACN3XK_69420), ACN3XK_73115.

Name of this pathway: Acarbose and validamycin biosynthesis - Actinomadura welshii
KEGG pathway aws00525
Class: Metabolism > Biosynthesis of other secondary metabolites
